One subsystem of EMBL GEMs Aequorivita viscosa CGMCC 1 11023, a genome-scale metabolic model of Aequorivita viscosa CGMCC 1 11023: 6 reactions and 11 genes.
The model file names no subsystems; reactions are grouped by the subsystem or pathway that their identifiers have in BiGG, VMH, KEGG or MetaCyc, so a group may be only a fragment of its pathway.

reaction | equation | compartment | EC | gene rule | PMID
Glucose dehydrogenase (ubiquinone-8 as acceptor) (periplasm) | Ubiquinone-8 [cytosol] + D-Glucose [periplasm] + H2O [periplasm] -> Ubiquinol-8 [cytosol] + D-Gluconate [periplasm] + H+ [periplasm] | several | - | WP_073216394.1 or WP_073220344.1 | -
NADH dehydrogenase (ubiquinone-8 ) | H+ + NADH + Ubiquinone-8 -> NAD+ + Ubiquinol-8 | cytosol | - | WP_073214295.1 | -
NAD transhydrogenase | NAD+ + NADPH -> NADH + NADP+ | cytosol | 1.6.1.3 | (WP_073218294.1 and WP_073218299.1) or (WP_073218294.1 and WP_073218296.1 and WP_073218299.1) | -
NAD(P) transhydrogenase | NADH [cytosol] + NADP+ [cytosol] + 2 H+ [extracellular space] -> 2 H+ [cytosol] + NAD+ [cytosol] + NADPH [cytosol] | several | 1.6.1.1 | WP_073218294.1 and WP_073218299.1 | -
NAD(P) transhydrogenase (periplasm) | NADH [cytosol] + NADP+ [cytosol] + 2 H+ [periplasm] -> 2 H+ [cytosol] + NAD+ [cytosol] + NADPH [cytosol] | several | 1.6.1.1 | WP_073218294.1 and WP_073218299.1 | -
Thioredoxin reductase (NADPH) | H+ + NADPH + Oxidized thioredoxin -> NADP+ + Reduced thioredoxin | cytosol | 1.8.1.9 | WP_073216017.1 or WP_073218036.1 or WP_073218968.1 or WP_073221949.1 or (WP_073213742.1 and WP_073218036.1) or (WP_073218036.1 and WP_073221949.1) | -

Genes: WP_073216394.1, WP_073220344.1, WP_073214295.1, WP_073218294.1, WP_073218299.1, WP_073218296.1, WP_073216017.1, WP_073218036.1, WP_073218968.1, WP_073221949.1, WP_073213742.1

Subsystem: Oxidative Phosphorylation